One subsystem of EMBL GEMs Tetragenococcus halophilus NBRC 12172, a genome-scale metabolic model of Tetragenococcus halophilus NBRC 12172: 7 reactions and 6 genes.
The model file names no subsystems; reactions are grouped by the subsystem or pathway that their identifiers have in BiGG, VMH, KEGG or MetaCyc, so a group may be only a fragment of its pathway.

1. Dihydrofolate reductase
   7,8-Dihydrofolate + Nicotinamide adenine dinucleotide phosphate <-> Nicotinamide adenine dinucleotide phosphate - reduced + Folate  (cytosol)
   Genes: WP_014124965.1

2. Formate-tetrahydrofolate ligase, EC 6.3.4.3
   ATP + Formate + 5,6,7,8-Tetrahydrofolate -> 10-Formyltetrahydrofolate + ADP + Phosphate  (cytosol)
   Genes: WP_014124757.1

3. Methenyltetrahydrofolate cyclohydrolase, EC 3.5.4.9
   H2O + 5,10-Methenyltetrahydrofolate <-> 10-Formyltetrahydrofolate + H+  (cytosol)
   Genes: AC806_RS08510 [WP_014124133_1] or WP_014124757.1

4. Glycolaldehyde dehydrogenase, EC 1.2.1.21
   Glycolaldehyde + H2O + Nicotinamide adenine dinucleotide -> Glycolate + 2 H+ + Nicotinamide adenine dinucleotide - reduced  (cytosol)
   Genes: WP_014123855.1

5. Methylenetetrahydrofolate dehydrogenase (NADP), EC 1.5.1.5
   5,10-Methylenetetrahydrofolate + Nicotinamide adenine dinucleotide phosphate <-> 5,10-Methenyltetrahydrofolate + Nicotinamide adenine dinucleotide phosphate - reduced  (cytosol)
   Genes: AC806_RS08510 [WP_014124133_1]

6. Tetrahydrofolate aminomethyltransferase, EC 2.1.2.10
   H2O + 5,10-Methenyltetrahydrofolate -> 5-Formyltetrahydrofolate + H+  (cytosol)
   Genes: glyA [WP_014123563_1]

7. 5 formethyltetrahydrofolate cyclo ligase, EC 6.3.3.2
   5-Formyltetrahydrofolate + ATP -> ADP + 5,10-Methenyltetrahydrofolate + Phosphate  (cytosol)
   Genes: AC806_RS07715 [WP_014125358_1]

Genes: WP_014124965.1, AC806_RS07715, WP_014124757.1, WP_014123855.1, AC806_RS08510, glyA

Subsystem: Folate Metabolism